# One carbon pool by folate - Microlunatus sp. Gsoil 973
KEGG pathway micg00670
Organism: Microlunatus sp. Gsoil 973 (Prokaryotes > Bacteria > Actinomycetota > Microlunatus)
Derived from the reference map by orthology, which does not show that the pathway is active here.
Class: Metabolism > Metabolism of cofactors and vitamins

Methionine degradation (module M00035, complete in this genome):
1) L-Methionine => S-Adenosyl-L-methionine. Orthophosphate + Diphosphate + S-Adenosyl-L-methionine <=> ATP + L-Methionine + H2O (R00177, EC 2.5.1.6). Catalysed by S-adenosylmethionine synthetase: GJV80_07765.
2) S-Adenosyl-L-methionine => S-Adenosyl-L-homocysteine. S-Adenosyl-L-methionine + DNA cytosine <=> S-Adenosyl-L-homocysteine + 5-Methylcytosine in DNA (R04858, EC 2.1.1.37). Catalysed by DNA (cytosine-5)-methyltransferase 1: dcm (GJV80_18465).
3) S-Adenosyl-L-homocysteine => L-Homocysteine. S-Adenosyl-L-homocysteine + H2O <=> Adenosine + L-Homocysteine (R00192, EC 3.13.2.1). Catalysed by adenosylhomocysteinase: GJV80_00255.
4) L-Serine + L-Homocysteine => L-Cystathionine. L-Serine + L-Homocysteine <=> L-Cystathionine + H2O (R01290, EC 4.2.1.22). Catalysed by cystathionine beta-synthase: GJV80_12675.

C1-unit interconversion, prokaryotes (module M00140, partly present):
1) Tetrahydrofolate <=> 5,10-Methylenetetrahydrofolate. 5,10-Methylenetetrahydrofolate + Glycine + H2O <=> Tetrahydrofolate + L-Serine (R00945, EC 2.1.2.1). Catalysed by glycine hydroxymethyltransferase: GJV80_13875.
2) 5,10-Methylenetetrahydrofolate <=> 5,10-Methenyltetrahydrofolate. 5,10-Methylenetetrahydrofolate + NADP+ <=> 5,10-Methenyltetrahydrofolate + NADPH (R01220, EC 1.5.1.5). Catalysed by methylenetetrahydrofolate dehydrogenase (NADP+) / methenyltetrahydrofolate cyclohydrolase: GJV80_08005.
3) 5,10-Methenyltetrahydrofolate <=> 10-Formyltetrahydrofolate. 5,10-Methenyltetrahydrofolate + H2O <=> 10-Formyltetrahydrofolate + H+ (R01655, EC 3.5.4.9). Catalysed by methylenetetrahydrofolate dehydrogenase (NADP+) / methenyltetrahydrofolate cyclohydrolase: GJV80_08005.
4) 10-Formyltetrahydrofolate <=> Tetrahydrofolate. Reaction R00943. No gene is listed for this step.

Further reactions:
* 5-Methyltetrahydrofolate <=> Tetrahydrofolate. 5-Methyltetrahydrofolate + L-Homocysteine <=> Tetrahydrofolate + L-Methionine (R00946, EC 2.1.1.13). Catalysed by 5-methyltetrahydrofolate--homocysteine methyltransferase: metH (GJV80_07715).
* Tetrahydrofolate <=> 5,10-Methylenetetrahydrofolate. [Protein]-S8-aminomethyldihydrolipoyllysine + Tetrahydrofolate <=> Dihydrolipoylprotein + 5,10-Methylenetetrahydrofolate + Ammonia (R04125, EC 2.1.2.10). Catalysed by glycine cleavage system T protein (aminomethyltransferase): gcvT (GJV80_11735).
* Dihydrofolate <=> Tetrahydrofolate. Tetrahydrofolate + NAD+ <=> Dihydrofolate + NADH + H+ (R00936, EC 1.5.1.3). Catalysed by dihydrofolate reductase: GJV80_00415.
* Dihydrofolate <=> Tetrahydrofolate. Tetrahydrofolate + NADP+ <=> Dihydrofolate + NADPH + H+ (R00939, EC 1.5.1.3). Catalysed by dihydrofolate reductase: GJV80_00415.
* 5,10-Methylenetetrahydrofolate => 5-Methyltetrahydrofolate. 5-Methyltetrahydrofolate + NAD+ <=> 5,10-Methylenetetrahydrofolate + NADH + H+ (R07168, EC 1.5.1.54). Catalysed by methylenetetrahydrofolate reductase (NADH): metF (GJV80_02760).
* 5,10-Methenyltetrahydrofolate => Folinic acid. Folinic acid <=> 5,10-Methenyltetrahydrofolate + H2O (R02300, EC 2.1.2.10). Catalysed by glycine cleavage system T protein (aminomethyltransferase): gcvT.
* Folinic acid => 5,10-Methenyltetrahydrofolate. ATP + Folinic acid + H+ <=> ADP + Orthophosphate + 5,10-Methenyltetrahydrofolate (R02301, EC 6.3.3.2). Catalysed by 5-formyltetrahydrofolate cyclo-ligase: GJV80_13155.
* 5,10-Methenyltetrahydrofolate => Tetrahydrofolate. 5'-Phosphoribosylglycinamide + 5,10-Methenyltetrahydrofolate + H2O <=> 5'-Phosphoribosyl-N-formylglycinamide + Tetrahydrofolate (R04326, EC 2.1.2.2). Catalysed by phosphoribosylglycinamide formyltransferase 1: GJV80_07345, GJV80_22635.
* 10-Formyltetrahydrofolate <=> Tetrahydrofolate. 10-Formyltetrahydrofolate + 5'-Phosphoribosylglycinamide <=> Tetrahydrofolate + 5'-Phosphoribosyl-N-formylglycinamide (R04325, EC 2.1.2.2). Catalysed by phosphoribosylglycinamide formyltransferase 1: GJV80_07345, GJV80_22635.
* 10-Formyltetrahydrofolate <=> Tetrahydrofolate. 10-Formyltetrahydrofolate + 1-(5'-Phosphoribosyl)-5-amino-4-imidazolecarboxamide <=> Tetrahydrofolate + 1-(5'-Phosphoribosyl)-5-formamido-4-imidazolecarboxamide (R04560, EC 2.1.2.3). Catalysed by phosphoribosylaminoimidazolecarboxamide formyltransferase / IMP cyclohydrolase: GJV80_12720.
* Folate => Tetrahydrofolate. Tetrahydrofolate + 2 NAD+ <=> Folate + 2 NADH + 2 H+ (R00937, EC 1.5.1.3). Catalysed by dihydrofolate reductase: GJV80_00415.
* Folate => Tetrahydrofolate. Tetrahydrofolate + 2 NADP+ <=> Folate + 2 NADPH + 2 H+ (R00940, EC 1.5.1.3). Catalysed by dihydrofolate reductase: GJV80_00415.
* Folate <=> Dihydrofolate. Dihydrofolate + NAD+ <=> Folate + NADH + H+ (R02235, EC 1.5.1.3). Catalysed by dihydrofolate reductase: GJV80_00415.
* Folate <=> Dihydrofolate. Dihydrofolate + NADP+ <=> Folate + NADPH + H+ (R02236, EC 1.5.1.3). Catalysed by dihydrofolate reductase: GJV80_00415.

Other genes on the map:
* gcvP (GJV80_08095): aminomethyl-transferring glycine dehydrogenase [K00281; EC 1.4.4.2]
* lpdA (GJV80_06330): dihydrolipoyl dehydrogenase [K00382; EC 1.8.1.4]
* GJV80_11750: FAD-binding protein [K00382; EC 1.8.1.4]
* gcvH (GJV80_08130): glycine cleavage system protein GcvH [K02437]

Modules complete in this genome:
* Methionine degradation (M00035)
* Glycine cleavage system (M00621)
